A KEGG organism pathway
Organism: Numenius arquata (Eurasian curlew) (Eukaryotes > Animals > Birds > other Neoaves)
Projected from a reference pathway through KEGG orthologs, so not all of it need apply to this organism.
Only part of this genome's gene assignments is listed here.

[Reaction sequence 1 (genes listed for only part of it)]
(1) D-Glucose 1-phosphate => UDP-glucose. UTP + D-Glucose 1-phosphate <=> Diphosphate + UDP-glucose (R00289, EC 2.7.7.9). Catalysed by UTP--glucose-1-phosphate uridylyltransferase: UGP2 (141466725).
(2) UDP-glucose => UDP-glucuronate. UDP-glucose + H2O + 2 NAD+ <=> UDP-glucuronate + 2 NADH + 2 H+ (R00286, EC 1.1.1.22). Catalysed by UDPglucose 6-dehydrogenase: UGDH (141469223).
(3) UDP-glucuronate <=> beta-D-Glucuronoside. UDP-glucuronate + ROH <=> UDP + beta-D-Glucuronoside (R01383, EC 2.4.1.17). Catalysed by glucuronosyltransferase: 141464319.
(4) beta-D-Glucuronoside => D-Glucuronate. H2O + beta-D-Glucuronoside <=> D-Glucuronate + Alcohol (R01478, EC 3.2.1.31). Catalysed by beta-glucuronidase: GUSB (141473286); klotho: KL (141467297).
(5) D-Glucuronate <=> L-Gulonate. L-Gulonate + NADP+ <=> D-Glucuronate + NADPH + H+ (R01481, EC 1.1.1.2). Catalysed by alcohol dehydrogenase (NADP+): AKR1A1 (141467928).
(6) L-Gulonate <=> L-Gulono-1,4-lactone. Reaction R02933.
(7) L-Gulono-1,4-lactone => Ascorbate. L-Gulono-1,4-lactone + Oxygen <=> L-xylo-Hexulonolactone + Hydrogen peroxide (R03184, EC 1.1.3.8). Catalysed by L-gulonolactone oxidase: 141468558. Then: Ascorbate <=> L-xylo-Hexulonolactone (R00647). Non-enzymatic. Alternatively: L-Gulono-1,4-lactone + Oxygen <=> Ascorbate + Hydrogen peroxide (R10053, EC 1.1.3.8). Catalysed by L-gulonolactone oxidase: 141468558.

[Further reactions]
* myo-Inositol => D-Glucuronate. myo-Inositol + Oxygen <=> D-Glucuronate + H2O (R01184, EC 1.13.99.1). Catalysed by inositol oxygenase: MIOX (141478838).
* UDP-glucuronate => D-Glucuronate. UDP-glucuronate + H2O <=> UDP + D-Glucuronate (R08615, EC 2.4.1.17). Catalysed by glucuronosyltransferase: 141464319.
* D-Glucuronolactone <=> D-Glucarate. D-Glucuronolactone + NAD+ + 2 H2O <=> D-Glucarate + NADH + H+ (R02957, EC 1.2.1.3). Catalysed by aldehyde dehydrogenase family 9 member A1: ALDH9A1 (141467188); aldehyde dehydrogenase family 7 member A1: ALDH7A1 (141476891).

The pathway described above: Ascorbate and aldarate metabolism - Numenius arquata (Eurasian curlew)
KEGG pathway narq00053
Class: Metabolism > Carbohydrate metabolism
